A KEGG organism pathway
Organism: Leptonychotes weddellii (Weddell seal) (Eukaryotes > Animals > Mammals > Carnivora)
Genes are placed on KEGG's reference pathway by orthology. The organism may not use every step.

## Genes
- ATP4A (102728557): potassium-transporting ATPase alpha chain 1 [K01542; EC 7.2.2.19]
- ATP4B (102732485): potassium-transporting ATPase subunit beta [K01543; EC 7.2.2.19]
- ATP6V1A (102736081): V-type proton ATPase catalytic subunit A [K02145; EC 7.1.2.2]
- ATP6V0D2 (102737727): V-type proton ATPase subunit d 2 [K02146]
- 102743194: V-type proton ATPase subunit d 2-like [K02146]
- ATP6V0D1 (102745898): V-type proton ATPase subunit d 1 [K02146]
- ATP6V1B2 (102729771): V-type H+-transporting ATPase subunit B [K02147]
- ATP6V1B1 (102736931): V-type H+-transporting ATPase subunit B [K02147]
- ATP6V1C1 (102730985): V-type H+-transporting ATPase subunit C [K02148]
- ATP6V1C2 (102748569): V-type H+-transporting ATPase subunit C [K02148]
- 115945039: V-type H+-transporting ATPase subunit C [K02148]
- 102738824: V-type H+-transporting ATPase subunit D [K02149]
- ATP6V1D (102739084): V-type H+-transporting ATPase subunit D [K02149]
- 102727271: V-type H+-transporting ATPase subunit E [K02150]
- 102727975: V-type H+-transporting ATPase subunit E [K02150]
- ATP6V1E1 (102734199): V-type H+-transporting ATPase subunit E [K02150]
- ATP6V1E2 (102749586): V-type H+-transporting ATPase subunit E [K02150]
- ATP6V1F (102734846): V-type H+-transporting ATPase subunit F [K02151]
- ATP6V1G1 (102727916): V-type H+-transporting ATPase subunit G [K02152]
- 102730118: V-type H+-transporting ATPase subunit G [K02152]
- ATP6V1G3 (102745727): V-type H+-transporting ATPase subunit G [K02152]
- ATP6V0E1 (102735952): V-type H+-transporting ATPase subunit e [K02153]
- ATP6V0E2 (102736747): V-type H+-transporting ATPase subunit e [K02153]
- ATP6V0E1 (102747879): V-type H+-transporting ATPase subunit e [K02153]
- TCIRG1 (102728770): V-type proton ATPase 116 kDa subunit a isoform X1 [K02154]
- ATP6V0A2 (102743875): V-type proton ATPase 116 kDa subunit a [K02154]
- ATP6V0A1 (102749956): V-type proton ATPase 116 kDa subunit a [K02154]
- ATP6V0C (102749071): V-type proton ATPase 16 kDa proteolipid subunit [K02155]
- SLC4A1 (102742302): LOW QUALITY PROTEIN: band 3 anion transport protein [K06573]
- SLC12A7 (102751261): solute carrier family 12 (potassium/chloride transporter), member 7 [K13627]
- CA2 (102738329): carbonic anhydrase 2 [K18245; EC 4.2.1.1]

The pathway described above: Collecting duct acid secretion - Leptonychotes weddellii (Weddell seal)
KEGG pathway lww04966
Class: Organismal Systems > Excretory system
